Organism: Longimicrobium terrae. Proteins placed by automatic annotation (unreviewed entries).

Member: cytochrome-c oxidase (EC 7.1.1.9). Genes: HNQ61_005330 (A0A841H7I8)
  4 Fe(II)-[cytochrome c] + O2 + 8 H(+)(in) = 4 Fe(III)-[cytochrome c] + 2 H2O + 4 H(+)(out) [RHEA:11436]

Pathway: oxidative phosphorylation (energy metabolism) in Longimicrobium terrae.
